Organism: Proteus vulgaris. Proteins placed by automatic annotation (unreviewed entries).

Member: anhydro-N-acetylmuramic acid kinase (EC 2.7.1.170). Genes: anmK (GTH24_08230, A0A6G6SJF1)
  1,6-anhydro-N-acetyl-beta-muramate + ATP + H2O = N-acetyl-D-muramate 6-phosphate + ADP + H(+) [RHEA:24952]
Member: N-acetylmuramic acid 6-phosphate etherase (EC 4.2.1.126). Genes: murQ (GTH24_01840, A0A6G6SDS9), murQ (GTH24_00050, A0A6G6SEV8)
  N-acetyl-D-muramate 6-phosphate + H2O = N-acetyl-D-glucosamine 6-phosphate + (R)-lactate [RHEA:26410]

Pathway: 1,6-anhydro-N-acetylmuramate degradation (amino-sugar metabolism) in Proteus vulgaris.
